Organism: Mus musculus (translated from human by orthology)
Evidence: text mining, prediction, high-throughput screens or automatic expansion of pathway diagrams; not curated as such by hand

Text-mined or predicted regulation:
Transcription factors without a cited paper, each regulates transcription of [this gene product]: Arid2, Hnf1b [ReMap, DoRothEA confidence D]; Cebpa, Ctcf, Egr1, Foxa1, Gata3, Hnf4a, Mitf, Prdm14, Stat1, Tfap2c, Znf263 [PAZAR, DoRothEA confidence D]; Fos [HOCOMOCO, PAZAR, DoRothEA confidence C]

Target: Rdh10
Identifier: Q8VCH7
Protein name: Retinol dehydrogenase 10